Pathway: Citrate cycle (TCA cycle) - Streptomyces griseochromogenes
KEGG pathway sgs00020
Organism: Streptomyces griseochromogenes (Prokaryotes > Bacteria > Actinomycetota > Streptomyces)
The steps and any description are KEGG's general ones. This genome's genes are matched to them by orthology.
Class: Metabolism > Carbohydrate metabolism

The citrate cycle (TCA cycle, Krebs cycle) is an important aerobic pathway for the final steps of the oxidation of carbohydrates and fatty acids. The cycle starts with acetyl-CoA, the activated form of acetate, derived from glycolysis and pyruvate oxidation for carbohydrates and from beta oxidation of fatty acids. The two-carbon acetyl group in acetyl-CoA is transferred to the four-carbon compound of oxaloacetate to form the six-carbon compound of citrate. In a series of reactions two carbons in citrate are oxidized to CO2 and the reaction pathway supplies NADH for use in the oxidative phosphorylation and other metabolic processes. The pathway also supplies important precursor metabolites including 2-oxoglutarate. At the end of the cycle the remaining four-carbon part is transformed back to oxaloacetate. According to the genome sequence data, many organisms seem to lack genes for the full cycle, but contain genes for specific segments.

## Citrate cycle (TCA cycle, Krebs cycle) (module M00009, complete in this genome)
1. Acetyl-CoA + Oxaloacetate <=> Citrate. Citrate + CoA <=> Acetyl-CoA + H2O + Oxaloacetate (R00351, EC 2.3.3.1). Catalysed by citrate synthase: AVL59_41345, AVL59_10375, AVL59_10380, AVL59_44560.
2. Citrate <=> Isocitrate. Citrate <=> cis-Aconitate + H2O (R01325, EC 4.2.1.3). Catalysed by aconitate hydratase: AVL59_12475, AVL59_11580. Then: Isocitrate <=> cis-Aconitate + H2O (R01900, EC 4.2.1.3). Catalysed by aconitate hydratase: AVL59_12475, AVL59_11580. Alternatively: Citrate <=> Isocitrate (R01324, EC 4.2.1.3). Catalysed by aconitate hydratase: AVL59_12475, AVL59_11580.
3. Isocitrate => 2-Oxoglutarate. Isocitrate + NADP+ <=> Oxalosuccinate + NADPH + H+ (R01899, EC 1.1.1.42). Catalysed by isocitrate dehydrogenase: AVL59_15735. Then: Oxalosuccinate <=> 2-Oxoglutarate + CO2 (R00268, EC 1.1.1.42). Catalysed by isocitrate dehydrogenase: AVL59_15735. Alternatively: Isocitrate + NADP+ <=> 2-Oxoglutarate + CO2 + NADPH + H+ (R00267, EC 1.1.1.42). Catalysed by isocitrate dehydrogenase: AVL59_15735. Alternatively: Isocitrate + NAD+ <=> 2-Oxoglutarate + CO2 + NADH + H+ (R00709, EC 1.1.1.41). Catalysed by isocitrate dehydrogenase (NAD+): AVL59_12495.
4. 2-Oxoglutarate + Enzyme N6-(lipoyl)lysine => [Dihydrolipoyllysine-residue succinyltransferase] S-succinyldihydrolipoyllysine. 2-Oxoglutarate + Thiamin diphosphate <=> 3-Carboxy-1-hydroxypropyl-ThPP + CO2 (R00621, EC 1.2.4.2). Catalysed by multifunctional 2-oxoglutarate metabolism enzyme: kgd (AVL59_07110). Then: 3-Carboxy-1-hydroxypropyl-ThPP + Enzyme N6-(lipoyl)lysine <=> [Dihydrolipoyllysine-residue succinyltransferase] S-succinyldihydrolipoyllysine + Thiamin diphosphate (R03316, EC 1.2.4.2). Catalysed by multifunctional 2-oxoglutarate metabolism enzyme: kgd. Alternatively: 2-Oxoglutarate + Enzyme N6-(lipoyl)lysine <=> [Dihydrolipoyllysine-residue succinyltransferase] S-succinyldihydrolipoyllysine + CO2 (R01700, EC 1.2.4.2). Catalysed by multifunctional 2-oxoglutarate metabolism enzyme: kgd.
5. [Dihydrolipoyllysine-residue succinyltransferase] S-succinyldihydrolipoyllysine <=> Succinyl-CoA + Enzyme N6-(dihydrolipoyl)lysine. Succinyl-CoA + Enzyme N6-(dihydrolipoyl)lysine <=> CoA + [Dihydrolipoyllysine-residue succinyltransferase] S-succinyldihydrolipoyllysine (R02570, EC 2.3.1.61). Catalysed by multifunctional 2-oxoglutarate metabolism enzyme: kgd.
6. Enzyme N6-(dihydrolipoyl)lysine <=> Enzyme N6-(lipoyl)lysine. Enzyme N6-(dihydrolipoyl)lysine + NAD+ <=> Enzyme N6-(lipoyl)lysine + NADH + H+ (R07618, EC 1.8.1.4). Catalysed by dihydrolipoyl dehydrogenase: AVL59_12000, AVL59_37920.
* Alternative to steps 4-5: 2-Oxoglutarate <=> Succinyl-CoA. 2 Reduced ferredoxin + Succinyl-CoA + CO2 + 2 H+ <=> 2 Oxidized ferredoxin + 2-Oxoglutarate + CoA (R01197, EC 1.2.7.11, 1.2.7.3). Catalysed by 2-oxoglutarate/2-oxoacid ferredoxin oxidoreductase subunit alpha: AVL59_03870; 2-oxoglutarate/2-oxoacid ferredoxin oxidoreductase subunit beta: AVL59_03865.
7. Succinyl-CoA <=> Succinate. ATP + Succinate + CoA <=> ADP + Orthophosphate + Succinyl-CoA (R00405, EC 6.2.1.5). Catalysed by succinyl-CoA synthetase alpha subunit: AVL59_04800, AVL59_14355; succinyl-CoA synthetase beta subunit: AVL59_04795.
8. Succinate <=> Fumarate. Quinone + Succinate <=> Hydroquinone + Fumarate (R02164, EC 1.3.5.1). Catalysed by succinate dehydrogenase flavoprotein subunit: AVL59_06210, AVL59_05050, sdhA (AVL59_16290); succinate dehydrogenase iron-sulfur subunit: AVL59_06205, AVL59_05045, AVL59_16295; succinate dehydrogenase cytochrome b subunit: AVL59_05060, AVL59_16285; succinate dehydrogenase membrane anchor subunit: AVL59_05055.
9. Fumarate <=> (S)-Malate. (S)-Malate <=> Fumarate + H2O (R01082, EC 4.2.1.2). Catalysed by fumarate hydratase, class I: AVL59_06065; fumarate hydratase, class II: aspA (AVL59_06025).
10. (S)-Malate <=> Oxaloacetate. (S)-Malate + NAD+ <=> Oxaloacetate + NADH + H+ (R00342, EC 1.1.1.37). Catalysed by malate dehydrogenase: AVL59_04875.

## Pyruvate oxidation, pyruvate => acetyl-CoA (module M00307, complete in this genome)
1. Pyruvate + Thiamin diphosphate => 2-(alpha-Hydroxyethyl)thiamine diphosphate. Pyruvate + Thiamin diphosphate <=> 2-(alpha-Hydroxyethyl)thiamine diphosphate + CO2 (R00014, EC 1.2.4.1). Catalysed by pyruvate dehydrogenase E1 component: AVL59_39005, AVL59_37935.
2. 2-(alpha-Hydroxyethyl)thiamine diphosphate + Enzyme N6-(lipoyl)lysine <=> [Dihydrolipoyllysine-residue acetyltransferase] S-acetyldihydrolipoyllysine + Thiamin diphosphate (R03270, EC 1.2.4.1). Catalysed by pyruvate dehydrogenase E1 component: AVL59_39005, AVL59_37935.
3. [Dihydrolipoyllysine-residue acetyltransferase] S-acetyldihydrolipoyllysine <=> Acetyl-CoA + Enzyme N6-(dihydrolipoyl)lysine. Acetyl-CoA + Enzyme N6-(dihydrolipoyl)lysine <=> CoA + [Dihydrolipoyllysine-residue acetyltransferase] S-acetyldihydrolipoyllysine (R02569, EC 2.3.1.12). Catalysed by pyruvate dehydrogenase E2 component (dihydrolipoyllysine-residue acetyltransferase): AVL59_37925.
* Alternative to steps 1-3: Pyruvate => Acetyl-CoA. Pyruvate + CoA + NAD+ <=> Acetyl-CoA + CO2 + NADH + H+ (R00209, EC 1.2.1.104). Catalysed by pyruvate dehydrogenase E1 component: AVL59_39005, AVL59_37935; dihydrolipoyl dehydrogenase: AVL59_12000, AVL59_37920; pyruvate dehydrogenase E2 component (dihydrolipoyllysine-residue acetyltransferase): AVL59_37925. Alternatively: 2 Reduced ferredoxin + Acetyl-CoA + CO2 + 2 H+ <=> 2 Oxidized ferredoxin + Pyruvate + CoA (R01196, EC 1.2.7.11). Catalysed by 2-oxoglutarate/2-oxoacid ferredoxin oxidoreductase subunit alpha: AVL59_03870; 2-oxoglutarate/2-oxoacid ferredoxin oxidoreductase subunit beta: AVL59_03865.
4. Enzyme N6-(dihydrolipoyl)lysine <=> Enzyme N6-(lipoyl)lysine. Reaction R07618 (AVL59_12000, AVL59_37920), as in step 6 of module M00009.

## Further reactions
* Oxaloacetate => Phosphoenolpyruvate. GTP + Oxaloacetate <=> GDP + Phosphoenolpyruvate + CO2 (R00431, EC 4.1.1.32). Catalysed by phosphoenolpyruvate carboxykinase (GTP): AVL59_05595.
* Oxaloacetate => Phosphoenolpyruvate. ITP + Oxaloacetate <=> IDP + Phosphoenolpyruvate + CO2 (R00726, EC 4.1.1.32). Catalysed by phosphoenolpyruvate carboxykinase (GTP): AVL59_05595.
* Pyruvate => Oxaloacetate. ATP + Pyruvate + HCO3- <=> ADP + Orthophosphate + Oxaloacetate (R00344, EC 6.4.1.1). Catalysed by pyruvate carboxylase: AVL59_18225.

## Modules complete in this genome
* Citrate cycle, first carbon oxidation, oxaloacetate => 2-oxoglutarate (M00010)
* Citrate cycle, second carbon oxidation, 2-oxoglutarate => oxaloacetate (M00011)
* Gluconeogenesis, oxaloacetate => fructose-6P (M00003)
* Citrate cycle (TCA cycle, Krebs cycle) (M00009)
* Pyruvate oxidation, pyruvate => acetyl-CoA (M00307)
